Iron-sulfur cluster biosynthesis in Thiothrix eikelboomii

Class: Cofactor biosynthesis. Proteins placed by automatic annotation (unreviewed entries).

Member: cysteine desulfurase (EC 2.8.1.7). Genes: iscS (SAMN02745130_03864, A0A1T4Y3E0)
  (sulfur carrier)-H + L-cysteine = (sulfur carrier)-SH + L-alanine [RHEA:43892]
